One subsystem of Gut microbiome atlas model msp_0118, a genome-scale metabolic model of unclassified Bacteroides (metagenomic species pangenome msp_0118): 13 reactions.
The model file names no subsystems; reactions are grouped by the subsystem or pathway that their identifiers have in BiGG, VMH, KEGG or MetaCyc, so a group may be only a fragment of its pathway.

1. rxn00735, EC 1.1.1.85
   NADH + CO2 + 2-Oxobutyrate <=> NAD + D-erythro-3-Methylmalate  (cytosol)

2. rxn02751
   H2O + Citraconate <=> D-erythro-3-Methylmalate  (cytosol)

3. 3-Carboxy-3-hydroxy-4-methylpentanoate 3-methyl-2-oxobutanoate-lyase, EC 2.3.3.13, 4.1.3.12
   H2O + Acetyl-CoA + 3-Methyl-2-oxobutanoate => CoA + H+ + 2-Isopropylmalate  (cytosol)

4. 2-Isopropylmalate hydro-lyase, EC 4.2.1.33
   2-Isopropylmalate <=> H2O + 2-Isopropylmaleate  (cytosol)

5. 3-Isopropylmalate hydro-lyase, EC 4.2.1.33
   3-Isopropylmalate <=> H2O + 2-Isopropylmaleate  (cytosol)

6. 3-Isopropylmalate:NAD+ oxidoreductase, EC 1.1.1.85
   NAD + 3-Isopropylmalate <=> NADH + H+ + 2-isopropyl-3-oxosuccinate  (cytosol)

7. (R)-2,3-Dihydroxy-3-methylbutanoate:NADP+ oxidoreductase, EC 1.1.1.86
   NADPH + H+ + 2-Oxo-3-hydroxyisovalerate => NADP + 2,3-Dihydroxy-isovalerate  (cytosol)

8. rxn05109, EC 2.3.3.-, 2.3.1.182
   H2O + Pyruvate + Acetyl-CoA => CoA + H+ + D-Citramalate  (cytosol)

9. (R)-2-Methylmalate hydro-lyase, EC 4.2.1.35
   D-Citramalate <=> H2O + Citraconate  (cytosol)

10. 2-aceto-2-hydroxybutanoate synthase, EC 4.1.3.18
   Pyruvate + H+ + 2-Oxobutyrate => CO2 + 2-Aceto-2-hydroxybutanoate  (cytosol)

11. (S)-2-Aceto-2-hydroxybutanoate:NADP+ oxidoreductase (isomerizing), EC 1.1.1.86, 5.4.99.3
   2-Aceto-2-hydroxybutanoate <=> (R)-3-Hydroxy-3-methyl-2-oxopentanoate  (cytosol)

12. (R)-2,3-Dihydroxy-3-methylpentanoate:NADP+ oxidoreductase, EC 1.1.1.86
   NADPH + H+ + (R)-3-Hydroxy-3-methyl-2-oxopentanoate => NADP + 2,3-Dihydroxy-3-methylvalerate  (cytosol)

13. (R)-2,3-Dihydroxy-3-methylpentanoate hydro-lyase, EC 4.2.1.9
   2,3-Dihydroxy-3-methylvalerate => H2O + 3MOP  (cytosol)

Subsystem: Valine, leucine and isoleucine biosynthesis